Clusters of the STRING functional association network
Organism: Galdieria sulphuraria

Proteasome, and Proteasome assembly: Gasu_52970, Gasu_34820, Gasu_32320, Gasu_30250, Gasu_30300, Gasu_23300, Gasu_19040, Gasu_17990, Gasu_16150, Gasu_09730, Gasu_07240, Gasu_04570, Gasu_02810, Gasu_61140, Gasu_60610, Gasu_54410, Gasu_47410, Gasu_35040, Gasu_27820, Gasu_27920, Gasu_22820, Gasu_19690, Gasu_18560, Gasu_11110, Gasu_05640, Gasu_51250, Gasu_47060, Gasu_37470, Gasu_25290, Gasu_22610, Gasu_21750, Gasu_16900, Gasu_59700, Gasu_58260, Gasu_55750, Gasu_46460, Gasu_39320, Gasu_36950, Gasu_37940, Gasu_38030, Gasu_37490, Gasu_28000, Gasu_26390, Gasu_21900, Gasu_21910, Gasu_20880, Gasu_17930, Gasu_15880, Gasu_13820, Gasu_06320, Gasu_04270, Gasu_05130, Gasu_00110
Proteasome: Gasu_34820, Gasu_32320, Gasu_30250, Gasu_30300, Gasu_23300, Gasu_19040, Gasu_17990, Gasu_16150, Gasu_09730, Gasu_07240, Gasu_04570, Gasu_60610, Gasu_54410, Gasu_47410, Gasu_27820, Gasu_27920, Gasu_19690, Gasu_11110, Gasu_05640, Gasu_51250, Gasu_37470, Gasu_25290, Gasu_21750, Gasu_16900, Gasu_59700, Gasu_55750, Gasu_39320, Gasu_37940, Gasu_38030, Gasu_37490, Gasu_28000, Gasu_26390, Gasu_21910, Gasu_20880, Gasu_17930, Gasu_15880, Gasu_13820, Gasu_06320, Gasu_04270, Gasu_05130, Gasu_00110
Proteasome: Gasu_34820, Gasu_32320, Gasu_30300, Gasu_23300, Gasu_19040, Gasu_17990, Gasu_16150, Gasu_07240, Gasu_60610, Gasu_54410, Gasu_47410, Gasu_27820, Gasu_27920, Gasu_11110, Gasu_05640, Gasu_51250, Gasu_37470, Gasu_25290, Gasu_21750, Gasu_16900, Gasu_59700, Gasu_55750, Gasu_39320, Gasu_37940, Gasu_38030, Gasu_37490, Gasu_28000, Gasu_26390, Gasu_21910, Gasu_20880, Gasu_17930, Gasu_15880, Gasu_13820, Gasu_06320, Gasu_04270, Gasu_00110
Proteasome complex: Gasu_34820, Gasu_32320, Gasu_30300, Gasu_23300, Gasu_19040, Gasu_17990, Gasu_16150, Gasu_07240, Gasu_60610, Gasu_54410, Gasu_47410, Gasu_27820, Gasu_27920, Gasu_11110, Gasu_05640, Gasu_37470, Gasu_21750, Gasu_16900, Gasu_55750, Gasu_39320, Gasu_37940, Gasu_38030, Gasu_37490, Gasu_28000, Gasu_26390, Gasu_21910, Gasu_20880, Gasu_17930, Gasu_15880, Gasu_13820, Gasu_04270
Proteasome regulatory particle, and 26S proteasome subunit RPN7: Gasu_17990, Gasu_16150, Gasu_47410, Gasu_05640, Gasu_55750, Gasu_39320, Gasu_37940, Gasu_37490, Gasu_28000, Gasu_26390, Gasu_21910, Gasu_13820, Gasu_04270
Proteasome core complex: Gasu_30300, Gasu_23300, Gasu_19040, Gasu_07240, Gasu_60610, Gasu_54410, Gasu_27820, Gasu_27920, Gasu_11110, Gasu_37470, Gasu_21750, Gasu_16900, Gasu_38030, Gasu_20880, Gasu_15880
Proteasome core complex: Gasu_30300, Gasu_19040, Gasu_60610, Gasu_27820, Gasu_27920, Gasu_37470, Gasu_21750, Gasu_16900, Gasu_38030, Gasu_20880
Threonine protease: Gasu_23300, Gasu_07240, Gasu_54410, Gasu_11110, Gasu_15880
Mixed, incl. Ubiquilin, and Ubiquitin-specific protease C-terminal: Gasu_52970, Gasu_02810, Gasu_61140, Gasu_35040, Gasu_22610, Gasu_36950
Hedgehog ligand biogenesis, and ERAD pathway: Gasu_63910, Gasu_58360, Gasu_43460, Gasu_37220, Gasu_20430, Gasu_19410, Gasu_10270, Gasu_52190, Gasu_48310, Gasu_41710, Gasu_36930, Gasu_25990, Gasu_20420, Gasu_03190, Gasu_21840, Gasu_19810, Gasu_18040, Gasu_08070, Gasu_54800, Gasu_53780, Gasu_44910, Gasu_42450, Gasu_41190, Gasu_32170, Gasu_24150, Gasu_21850, Gasu_07260
Mixed, incl. Preribosome binding, and UBA-like domain: Gasu_63910, Gasu_43460, Gasu_37220, Gasu_20430, Gasu_41710, Gasu_36930, Gasu_03190, Gasu_19810, Gasu_08070, Gasu_54800, Gasu_53780, Gasu_44910, Gasu_42450, Gasu_32170, Gasu_24150
UBA-like domain, and Ubiquitin-dependent ERAD pathway: Gasu_43460, Gasu_41710, Gasu_36930, Gasu_03190, Gasu_19810, Gasu_54800, Gasu_53780, Gasu_42450, Gasu_32170, Gasu_24150
UAS, and Aspartate decarboxylase-like domain superfamily: Gasu_43460, Gasu_41710, Gasu_19810, Gasu_54800, Gasu_53780
Sel1-like repeat, and Response to topologically incorrect protein: Gasu_58360, Gasu_19410, Gasu_10270, Gasu_48310, Gasu_25990, Gasu_20420, Gasu_21840, Gasu_18040, Gasu_41190, Gasu_21850, Gasu_07260
Derlin, and MRH domain: Gasu_58360, Gasu_10270, Gasu_18040, Gasu_21850, Gasu_07260
Neddylation: Gasu_56970, Gasu_54280, Gasu_53610, Gasu_53950, Gasu_29630, Gasu_26970, Gasu_24920, Gasu_18330, Gasu_15950, Gasu_16060, Gasu_09470, Gasu_54310, Gasu_46570, Gasu_46000, Gasu_37810, Gasu_15290, Gasu_13790, Gasu_07810, Gasu_48770, Gasu_43570, Gasu_21100, Gasu_12820, Gasu_06410, Gasu_05120, Gasu_55670, Gasu_59910, Gasu_60700, Gasu_51570, Gasu_53430, Gasu_50180, Gasu_48170, Gasu_39360, Gasu_35330, Gasu_33800, Gasu_32780, Gasu_32110, Gasu_28100, Gasu_29380, Gasu_27910, Gasu_21110, Gasu_19400, Gasu_17740, Gasu_14620, Gasu_12640, Gasu_11430
Neddylation: Gasu_53610, Gasu_29630, Gasu_26970, Gasu_18330, Gasu_16060, Gasu_13790, Gasu_48770, Gasu_43570, Gasu_21100, Gasu_12820, Gasu_05120, Gasu_55670, Gasu_50180, Gasu_48170, Gasu_33800, Gasu_32780, Gasu_32110, Gasu_29380, Gasu_27910, Gasu_21110, Gasu_19400, Gasu_17740, Gasu_11430
Mixed, incl. Protein neddylation, and Cullin: Gasu_53610, Gasu_29630, Gasu_18330, Gasu_16060, Gasu_13790, Gasu_48770, Gasu_43570, Gasu_21100, Gasu_05120, Gasu_55670, Gasu_50180, Gasu_48170, Gasu_32110, Gasu_29380, Gasu_27910, Gasu_19400, Gasu_17740, Gasu_11430
Mixed, incl. Protein neddylation, and Cullin: Gasu_53610, Gasu_29630, Gasu_18330, Gasu_13790, Gasu_48770, Gasu_43570, Gasu_55670, Gasu_50180, Gasu_48170, Gasu_27910, Gasu_19400, Gasu_11430
Cullin, and Cullin family protein binding: Gasu_29630, Gasu_18330, Gasu_50180, Gasu_48170, Gasu_27910, Gasu_19400
Protein neddylation, and BTB/Kelch-associated: Gasu_53610, Gasu_13790, Gasu_48770, Gasu_43570, Gasu_55670, Gasu_11430
COP9 signalosome, and Cul4-RING E3 ubiquitin ligase complex: Gasu_56970, Gasu_54280, Gasu_53950, Gasu_24920, Gasu_15950, Gasu_09470, Gasu_46570, Gasu_46000, Gasu_37810, Gasu_15290, Gasu_07810, Gasu_06410, Gasu_59910, Gasu_60700, Gasu_51570, Gasu_53430, Gasu_39360, Gasu_35330, Gasu_28100, Gasu_14620, Gasu_12640
COP9 signalosome, and Transcription-coupled nucleotide-excision repair: Gasu_56970, Gasu_54280, Gasu_53950, Gasu_15950, Gasu_46570, Gasu_46000, Gasu_07810, Gasu_59910, Gasu_60700, Gasu_39360, Gasu_35330, Gasu_28100, Gasu_14620
COP9 signalosome: Gasu_54280, Gasu_46000, Gasu_39360, Gasu_35330, Gasu_14620
Mixed, incl. Ubiquitin-conjugating enzyme E2, and HECT domain: Gasu_59990, Gasu_50160, Gasu_45600, Gasu_44390, Gasu_43090, Gasu_19800, Gasu_20190, Gasu_16460, Gasu_08010, Gasu_62360, Gasu_48230, Gasu_15540, Gasu_45070, Gasu_42920, Gasu_31280, Gasu_21010, Gasu_11500, Gasu_60520, Gasu_54980, Gasu_56560, Gasu_41850, Gasu_37100, Gasu_35120, Gasu_35180, Gasu_28340, Gasu_24860, Gasu_18910, Gasu_10510, Gasu_11520
Ubiquitin-conjugating enzyme E2, and HECT domain: Gasu_59990, Gasu_44390, Gasu_43090, Gasu_19800, Gasu_20190, Gasu_08010, Gasu_62360, Gasu_48230, Gasu_15540, Gasu_45070, Gasu_42920, Gasu_31280, Gasu_11500, Gasu_60520, Gasu_54980, Gasu_56560, Gasu_41850, Gasu_37100, Gasu_35120, Gasu_35180, Gasu_24860, Gasu_18910, Gasu_10510, Gasu_11520
Ubiquitin-conjugating enzyme E2, and Zinc finger, UBR-type: Gasu_43090, Gasu_19800, Gasu_20190, Gasu_08010, Gasu_48230, Gasu_15540, Gasu_42920, Gasu_31280, Gasu_11500, Gasu_60520, Gasu_54980, Gasu_56560, Gasu_41850, Gasu_35120, Gasu_35180, Gasu_24860, Gasu_10510, Gasu_11520
Ubiquitin-conjugating enzyme E2: Gasu_43090, Gasu_19800, Gasu_20190, Gasu_08010, Gasu_48230, Gasu_15540, Gasu_42920, Gasu_56560, Gasu_35180, Gasu_24860
Ubiquitin-conjugating enzyme E2: Gasu_43090, Gasu_20190, Gasu_15540, Gasu_42920, Gasu_56560
HULC complex, and Zinc finger, UBR-type: Gasu_31280, Gasu_11500, Gasu_41850, Gasu_10510, Gasu_11520
Chromatin organization, and Nucleosome: Gasu_61570, Gasu_58410, Gasu_58590, Gasu_56580, Gasu_36540, Gasu_36670, Gasu_29130, Gasu_28030, Gasu_15800, Gasu_13310, Gasu_13700, Gasu_06840, Gasu_00910, Gasu_58710, Gasu_52010, Gasu_46350, Gasu_38440, Gasu_36530, Gasu_34910, Gasu_30840, Gasu_12420, Gasu_06540, Gasu_03370, Gasu_01940, Gasu_59640, Gasu_55290, Gasu_53420, Gasu_44090, Gasu_36980, Gasu_36550, Gasu_33040, Gasu_27790, Gasu_24890, Gasu_25240, Gasu_15310, Gasu_10110, Gasu_02670, Gasu_63240, Gasu_63250, Gasu_59610, Gasu_59660, Gasu_56690, Gasu_53930, Gasu_48020, Gasu_48070, Gasu_45990, Gasu_35250, Gasu_32600, Gasu_30950, Gasu_32450, Gasu_28970, Gasu_29570, Gasu_26570, Gasu_25620, Gasu_22060, Gasu_19670, Gasu_14720, Gasu_09440, Gasu_05230, Gasu_00660
Mixed, incl. PKMTs methylate histone lysines, and Nucleosome: Gasu_61570, Gasu_36540, Gasu_36670, Gasu_28030, Gasu_13310, Gasu_06840, Gasu_58710, Gasu_46350, Gasu_36530, Gasu_30840, Gasu_03370, Gasu_01940, Gasu_59640, Gasu_55290, Gasu_53420, Gasu_36980, Gasu_36550, Gasu_24890, Gasu_25240, Gasu_15310, Gasu_02670, Gasu_63240, Gasu_63250, Gasu_59660, Gasu_56690, Gasu_53930, Gasu_48070, Gasu_45990, Gasu_32600, Gasu_30950, Gasu_32450, Gasu_25620, Gasu_14720, Gasu_09440
PKMTs methylate histone lysines, and Nucleosome: Gasu_61570, Gasu_36540, Gasu_28030, Gasu_13310, Gasu_06840, Gasu_46350, Gasu_36530, Gasu_30840, Gasu_03370, Gasu_01940, Gasu_59640, Gasu_55290, Gasu_53420, Gasu_36550, Gasu_24890, Gasu_25240, Gasu_15310, Gasu_02670, Gasu_63240, Gasu_63250, Gasu_59660, Gasu_56690, Gasu_53930, Gasu_48070, Gasu_45990, Gasu_30950, Gasu_32450, Gasu_14720, Gasu_09440
PKMTs methylate histone lysines, and Nucleosome: Gasu_61570, Gasu_28030, Gasu_13310, Gasu_06840, Gasu_46350, Gasu_36530, Gasu_30840, Gasu_01940, Gasu_59640, Gasu_55290, Gasu_53420, Gasu_24890, Gasu_25240, Gasu_15310, Gasu_02670, Gasu_63240, Gasu_63250, Gasu_53930, Gasu_45990, Gasu_30950, Gasu_09440
Histone lysine methylation, and Nucleosome core: Gasu_13310, Gasu_46350, Gasu_30840, Gasu_59640, Gasu_15310, Gasu_63240, Gasu_30950, Gasu_09440
PcG protein complex, and Demethylase activity: Gasu_06840, Gasu_01940, Gasu_24890, Gasu_53930, Gasu_45990
Chromatin assembly: Gasu_36540, Gasu_36550, Gasu_56690, Gasu_48070, Gasu_32450
Eukaryotic Translation Elongation, and Translationally controlled tumour protein: Gasu_19580, Gasu_64140, Gasu_19840, Gasu_07730, Gasu_20560
SNF2, N-terminal, and H4 histone acetyltransferase complex: Gasu_58410, Gasu_58590, Gasu_56580, Gasu_29130, Gasu_15800, Gasu_13700, Gasu_00910, Gasu_52010, Gasu_38440, Gasu_34910, Gasu_12420, Gasu_06540, Gasu_44090, Gasu_33040, Gasu_10110, Gasu_59610, Gasu_48020, Gasu_35250, Gasu_28970, Gasu_29570, Gasu_26570, Gasu_22060, Gasu_19670, Gasu_05230, Gasu_00660
H4 histone acetyltransferase complex, and SNF2, N-terminal: Gasu_58410, Gasu_58590, Gasu_15800, Gasu_13700, Gasu_00910, Gasu_06540, Gasu_33040, Gasu_10110, Gasu_59610, Gasu_48020, Gasu_35250, Gasu_29570, Gasu_26570, Gasu_22060, Gasu_05230, Gasu_00660
